Nucleotide excision repair - Brucella microti
KEGG pathway bmr03420
Organism: Brucella microti (Prokaryotes > Bacteria > Alphaproteobacteria > Brucella)
The steps and any description are KEGG's general ones. This genome's genes are matched to them by orthology.
Class: Genetic Information Processing > Replication and repair

Nucleotide excision repair (NER) is a mechanism to recognize and repair bulky DNA damage caused by compounds, environmental carcinogens, and exposure to UV-light. In humans hereditary defects in the NER pathway are linked to at least three diseases: xeroderma pigmentosum (XP), Cockayne syndrome (CS), and trichothiodystrophy (TTD). The repair of damaged DNA involves at least 30 polypeptides within two different sub-pathways of NER known as transcription-coupled repair (TCR-NER) and global genome repair (GGR-NER). TCR refers to the expedited repair of lesions located in the actively transcribed strand of genes by RNA polymerase II (RNAP II). In GGR-NER the first step of damage recognition involves XPC-hHR23B complex together with XPE complex (in prokaryotes, uvrAB complex). The following steps of GGR-NER and TCR-NER are similar.

Genes:
- mfd (BMI_II573): transcription-repair coupling factor [K03723; EC 5.6.2.4]
- uvrA (BMI_I1116): excinuclease ABC subunit [K03701]
- uvrB (BMI_I1526): excinuclease ABC subunit [K03702]
- uvrC (BMI_I694): excinuclease ABC subunit [K03703]
